Organism: Oryza glaberrima
Source: PlantRegMap
Method: promoter motif matches that lie in conserved elements or pass the FunTFBS conservation filter

Targets with a functional binding site (FunTFBS) (35):
EPlOGLG00000002391, EPlOGLG00000008636, EPlOGLG00000008829, EPlOGLG00000009480, EPlOGLG00000011050, EPlOGLG00000013262, EPlOGLG00000013791, EPlOGLG00000024615, EPlOGLG00000028173, EPlOGLG00000030010, EPlOGLG00000035225, EPlOGLG00000037899, EPlOGLG00000039201, EPlOGLG00000039851, ORGLA01G0044200, ORGLA01G0283300, ORGLA02G0278300, ORGLA03G0020200, ORGLA03G0096900, ORGLA03G0171600, ORGLA03G0196400, ORGLA04G0078900, ORGLA04G0147900, ORGLA05G0216600, ORGLA07G0173800,
ORGLA07G0259000, ORGLA08G0002200, ORGLA08G0044000, ORGLA10G0042400, ORGLA10G0124800, ORGLA11G0109900, ORGLA11G0180100, ORGLA11G0185800, ORGLA11G0213200, ORGLA12G0117700

Targets with a motif in a conserved element (154):
EPlOGLG00000037894, EPlOGLG00000026821, ORGLA08G0184200, ORGLA12G0014800, EPlOGLG00000037893, ORGLA03G0324000, ORGLA12G0146500, EPlOGLG00000016751, ORGLA05G0185600, ORGLA10G0119900, EPlOGLG00000022015, ORGLA01G0230400, EPlOGLG00000008481, EPlOGLG00000019729, EPlOGLG00000022012, ORGLA02G0015100, ORGLA07G0203700, EPlOGLG00000027148, EPlOGLG00000025818, ORGLA01G0163100, ORGLA09G0024500, ORGLA03G0191800, EPlOGLG00000024422, EPlOGLG00000038990, EPlOGLG00000013105,
EPlOGLG00000002274, EPlOGLG00000013217, ORGLA12G0153700, EPlOGLG00000020599, ORGLA09G0152200, ORGLA09G0127600, ORGLA03G0366100, EPlOGLG00000038931, ORGLA04G0245400, ORGLA12G0099200, ORGLA12G0084200, EPlOGLG00000032764, EPlOGLG00000030688, ORGLA05G0236000, EPlOGLG00000007772, EPlOGLG00000038952, ORGLA11G0073000, EPlOGLG00000012035, ORGLA08G0121800, EPlOGLG00000036772, ORGLA04G0156100, ORGLA05G0210300, ORGLA08G0164500, ORGLA09G0011400, EPlOGLG00000040661,
EPlOGLG00000011043, ORGLA07G0153000, ORGLA02G0313100, ORGLA03G0403500, EPlOGLG00000035782, EPlOGLG00000024829, ORGLA11G0139100, EPlOGLG00000007307, ORGLA10G0044900, ORGLA03G0014400, ORGLA03G0015300, EPlOGLG00000038979, EPlOGLG00000022578, ORGLA02G0196200, EPlOGLG00000017111, EPlOGLG00000030690, ORGLA07G0016200, ORGLA11G0135200, ORGLA12G0159100, ORGLA02G0071600, EPlOGLG00000032554, ORGLA12G0196000, ORGLA01G0392900, ORGLA01G0046000, EPlOGLG00000039749,
atpH, ORGLA09G0107000, ORGLA03G0331000, ORGLA12G0183100, EPlOGLG00000022775, ORGLA09G0110200, ORGLA01G0357000, ORGLA03G0050900, EPlOGLG00000022366, EPlOGLG00000023097, ORGLA02G0319800, ORGLA05G0158200, EPlOGLG00000036569, EPlOGLG00000020964, EPlOGLG00000012431, EPlOGLG00000024081, EPlOGLG00000037905, EPlOGLG00000021997, EPlOGLG00000015509, ORGLA06G0234900, ORGLA09G0065000, ORGLA12G0094500, EPlOGLG00000017091, EPlOGLG00000040926, ORGLA05G0058400,
EPlOGLG00000006367, EPlOGLG00000040347, EPlOGLG00000032190, EPlOGLG00000017652, cemA, ORGLA02G0027200, EPlOGLG00000014509, ORGLA05G0210000, ORGLA03G0366000, EPlOGLG00000021049, EPlOGLG00000005751, ORGLA03G0125300, ORGLA01G0349500, ORGLA02G0102100, EPlOGLG00000012348, EPlOGLG00000012849, ORGLA02G0279900, EPlOGLG00000003576, EPlOGLG00000023046, EPlOGLG00000023171, ORGLA08G0018200, EPlOGLG00000017101, EPlOGLG00000009341, EPlOGLG00000028542, ORGLA02G0118700,
ORGLA07G0191900, ORGLA04G0220400, ORGLA03G0409900, ORGLA01G0109100, EPlOGLG00000023790, EPlOGLG00000004199, EPlOGLG00000024080, ORGLA08G0184100, ORGLA09G0094100, EPlOGLG00000037882, ORGLA07G0055000, EPlOGLG00000014564, EPlOGLG00000039103, EPlOGLG00000018129, EPlOGLG00000039700, ORGLA10G0029900, EPlOGLG00000038492, ORGLA01G0188600, EPlOGLG00000004851, ORGLA03G0100300, ORGLA01G0186400, EPlOGLG00000002320, ORGLA03G0146900, EPlOGLG00000018570, EPlOGLG00000016731,
EPlOGLG00000037943, EPlOGLG00000020990, ORGLA03G0332300, EPlOGLG00000018609

Regulon: ORGLA01G0250200 targets
